IMP biosynthesis via salvage pathway in Brevibacillus laterosporus LMG 15441

Class: Purine metabolism. Proteins placed by automatic annotation (unreviewed entries).

Sub-pathway: IMP from hypoxanthine
Step 1 of 1: hypoxanthine phosphoribosyltransferase (EC 2.4.2.8). Genes: BRLA_c000930 (A0A075QZY9)
  GMP + diphosphate = guanine + 5-phospho-alpha-D-ribose 1-diphosphate [RHEA:25424]
  IMP + diphosphate = hypoxanthine + 5-phospho-alpha-D-ribose 1-diphosphate [RHEA:17973]
